# LOC107832799 targets

Organism: Nicotiana tabacum
Source: PlantRegMap

Genes with the motif in their promoter (873):
LOC107759111, LOC107759150, LOC107759239, LOC107759415, LOC107759448, LOC107759452, LOC107759606, LOC107759834, LOC107759860, LOC107759941, LOC107760025, LOC107760030, LOC107760090, LOC107760123, LOC107760154, LOC107760206, LOC107760225, LOC107760286, LOC107760743, LOC107760782, LOC107760965, LOC107761011, LOC107761176, LOC107761194, LOC107761305,
LOC107761337, LOC107761385, LOC107761512, LOC107761534, LOC107761771, LOC107761856, LOC107762136, LOC107762208, LOC107762292, LOC107762436, LOC107762759, LOC107762839, LOC107763296, LOC107763362, LOC107763396, LOC107763555, LOC107763935, LOC107763964, LOC107764002, LOC107764029, LOC107764035, LOC107764038, LOC107764079, LOC107764120, LOC107764132,
LOC107764363, LOC107764417, LOC107764419, LOC107764774, LOC107764880, LOC107764960, LOC107765075, LOC107765176, LOC107765194, LOC107765196, LOC107765250, LOC107765284, LOC107765344, LOC107765353, LOC107765455, LOC107765494, LOC107765728, LOC107765803, LOC107765813, LOC107765842, LOC107765864, LOC107765878, LOC107765947, LOC107765961, LOC107765974,
LOC107765975, LOC107766027, LOC107766060, LOC107766116, LOC107766212, LOC107766230, LOC107766232, LOC107766284, LOC107766427, LOC107766463, LOC107766501, LOC107766690, LOC107766882, LOC107766985, LOC107767066, LOC107767144, LOC107767174, LOC107767316, LOC107767354, LOC107767387, LOC107767408, LOC107767514, LOC107767542, LOC107767773, LOC107767790,
LOC107767798, LOC107767899, LOC107767960, LOC107767967, LOC107768062, LOC107768083, LOC107768210, LOC107768347, LOC107768449, LOC107768531, LOC107768547, LOC107768797, LOC107768881, LOC107769034, LOC107769269, LOC107769271, LOC107769372, LOC107769447, LOC107769461, LOC107769462, LOC107769756, LOC107769858, LOC107770080, LOC107770172, LOC107770512,
LOC107770570, LOC107770715, LOC107770870, LOC107770911, LOC107771052, LOC107771124, LOC107771134, LOC107771171, LOC107771197, LOC107771243, LOC107771278, LOC107771306, LOC107771361, LOC107771480, LOC107771638, LOC107771679, LOC107771815, LOC107771857, LOC107771877, LOC107771931, LOC107771935, LOC107771960, LOC107772011, LOC107772055, LOC107772057,
LOC107772352, LOC107772406, LOC107772432, LOC107772616, LOC107772733, LOC107772753, LOC107772911, LOC107773182, LOC107773202, LOC107773323, LOC107773460, LOC107773572, LOC107773741, LOC107773798, LOC107773859, LOC107773981, LOC107774001, LOC107774180, LOC107774239, LOC107774273, LOC107774313, LOC107774380, LOC107774384, LOC107774403, LOC107774432,
LOC107774567, LOC107774925, LOC107774927, LOC107775006, LOC107775071, LOC107775107, LOC107775130, LOC107775287, LOC107775425, LOC107775510, LOC107775703, LOC107775705, LOC107775871, LOC107775929, LOC107775992, LOC107776076, LOC107776127, LOC107776219, LOC107776236, LOC107776263, LOC107776370, LOC107776386, LOC107776488, LOC107776494, LOC107776498,
LOC107776518, LOC107776604, LOC107776650, LOC107776718, LOC107776788, LOC107776874, LOC107776920, LOC107776925, LOC107776957, LOC107776985, LOC107777006, LOC107777060, LOC107777082, LOC107777255, LOC107777398, LOC107777811, LOC107777920, LOC107777951, LOC107778008, LOC107778085, LOC107778245, LOC107778298, LOC107778377, LOC107778409, LOC107778537,
LOC107778670, LOC107778747, LOC107778917, LOC107778963, LOC107778992, LOC107779017, LOC107779082, LOC107779088, LOC107779162, LOC107779172, LOC107779213, LOC107779243, LOC107779275, LOC107779367, LOC107779444, LOC107779452, LOC107779469, LOC107779592, LOC107779714, LOC107779793, LOC107779813, LOC107779817, LOC107779970, LOC107780066, LOC107780272,
LOC107780316, LOC107780368, LOC107780548, LOC107780657, LOC107780682, LOC107780726, LOC107780795, LOC107780841, LOC107780886, LOC107780983, LOC107781000, LOC107781369, LOC107781607, LOC107781629, LOC107781660, LOC107781738, LOC107781745, LOC107781793, LOC107782103, LOC107782235, LOC107782268, LOC107782410, LOC107782457, LOC107782625, LOC107782737,
LOC107782756, LOC107782781, LOC107782966, LOC107782989, LOC107783011, LOC107783040, LOC107783151, LOC107783287, LOC107783350, LOC107783440, LOC107783781, LOC107783783, LOC107783785, LOC107783812, LOC107783967, LOC107783987, LOC107784142, LOC107784169, LOC107784221, LOC107784293, LOC107784497, LOC107784573, LOC107784585, LOC107784627, LOC107784788,
LOC107784928, LOC107785103, LOC107785115, LOC107785338, LOC107785411, LOC107785487, LOC107785543, LOC107785714, LOC107785717, LOC107785740, LOC107785848, LOC107785901, LOC107785989, LOC107786226, LOC107786562, LOC107786647, LOC107787006, LOC107787008, LOC107787100, LOC107787137, LOC107787190, LOC107787200, LOC107787218, LOC107787284, LOC107787290,
LOC107787364, LOC107787727, LOC107787731, LOC107787828, LOC107787859, LOC107787878, LOC107787892, LOC107787952, LOC107788204, LOC107788318, LOC107788342, LOC107788344, LOC107788381, LOC107788390, LOC107788443, LOC107788448, LOC107788498, LOC107788820, LOC107788935, LOC107788961, LOC107789005, LOC107789009, LOC107789097, LOC107789271, LOC107789326,
LOC107789352, LOC107789536, LOC107789629, LOC107789804, LOC107789970, LOC107789999, LOC107790092, LOC107790111, LOC107790122, LOC107790137, LOC107790138, LOC107790389, LOC107790625, LOC107790692, LOC107791087, LOC107791147, LOC107791151, LOC107791261, LOC107791308, LOC107791475, LOC107791518, LOC107791526, LOC107791629, LOC107791684, LOC107791722,
LOC107791756, LOC107791757, LOC107791787, LOC107791831, LOC107791869, LOC107791876, LOC107792036, LOC107792084, LOC107792135, LOC107792164, LOC107792258, LOC107792333, LOC107792355, LOC107792423, LOC107792477, LOC107792520, LOC107792623, LOC107792648, LOC107792742, LOC107792771, LOC107792905, LOC107793121, LOC107793127, LOC107793180, LOC107793256,
LOC107793277, LOC107793301, LOC107793350, LOC107793376, LOC107793520, LOC107793572, LOC107793593, LOC107793615, LOC107793957, LOC107794019, LOC107794071, LOC107794147, LOC107794260, LOC107794379, LOC107794601, LOC107794632, LOC107794810, LOC107794924, LOC107795023, LOC107795229, LOC107795323, LOC107795355, LOC107795588, LOC107795589, LOC107795638,
LOC107795683, LOC107795743, LOC107795850, LOC107795905, LOC107795944, LOC107796057, LOC107796078, LOC107796135, LOC107796142, LOC107796232, LOC107796272, LOC107796303, LOC107796590, LOC107796675, LOC107796714, LOC107796718, LOC107796946, LOC107796976, LOC107797054, LOC107797292, LOC107797308, LOC107797313, LOC107797403, LOC107797522, LOC107797555,
LOC107797695, LOC107797717, LOC107797980, LOC107798034, LOC107798184, LOC107798221, LOC107798267, LOC107798340, LOC107798450, LOC107798492, LOC107798609, LOC107798783, LOC107798815, LOC107799005, LOC107799106, LOC107799213, LOC107799300, LOC107799349, LOC107799389, LOC107799433, LOC107799456, LOC107799480, LOC107800099, LOC107800103, LOC107800171,
LOC107800319, LOC107800386, LOC107800414, LOC107800452, LOC107800543, LOC107800567, LOC107800589, LOC107800661, LOC107800713, LOC107800799, LOC107800928, LOC107801022, LOC107801040, LOC107801193, LOC107801229, LOC107801286, LOC107801310, LOC107801395, LOC107801398, LOC107801514, LOC107801543, LOC107801689, LOC107801794, LOC107801839, LOC107801877,
LOC107802080, LOC107802158, LOC107802376, LOC107802456, LOC107802607, LOC107802702, LOC107802799, LOC107802829, LOC107802912, LOC107803210, LOC107803420, LOC107803524, LOC107803640, LOC107803648, LOC107803783, LOC107803786, LOC107804046, LOC107804138, LOC107804173, LOC107804506, LOC107804615, LOC107804660, LOC107804766, LOC107804926, LOC107804957,
LOC107805345, LOC107805404, LOC107805499, LOC107805511, LOC107805577, LOC107805624, LOC107805630, LOC107805891, LOC107805923, LOC107805938, LOC107805999, LOC107806018, LOC107806133, LOC107806356, LOC107806359, LOC107806447, LOC107806495, LOC107806769, LOC107806815, LOC107806817, LOC107806839, LOC107806913, LOC107806931, LOC107807068, LOC107807082,
LOC107807173, LOC107807192, LOC107807203, LOC107807233, LOC107807412, LOC107807601, LOC107807605, LOC107807815, LOC107808128, LOC107808142, LOC107808171, LOC107808197, LOC107808534, LOC107808772, LOC107809136, LOC107809138, LOC107809191, LOC107809297, LOC107809345, LOC107809359, LOC107809408, LOC107809435, LOC107809460, LOC107809482, LOC107809529,
LOC107809561, LOC107809580, LOC107809660, LOC107809723, LOC107809825, LOC107809904, LOC107810035, LOC107810121, LOC107810135, LOC107810239, LOC107810472, LOC107810613, LOC107810636, LOC107810650, LOC107810874, LOC107810945, LOC107811159, LOC107811165, LOC107811228, LOC107811331, LOC107811362, LOC107811453, LOC107811484, LOC107811602, LOC107811609,
LOC107811619, LOC107811640, LOC107811933, LOC107811942, LOC107811947, LOC107812015, LOC107812248, LOC107812249, LOC107812305, LOC107812454, LOC107812558, LOC107812645, LOC107812670, LOC107812671, LOC107812686, LOC107812796, LOC107813046, LOC107813341, LOC107813390, LOC107813527, LOC107813581, LOC107813648, LOC107813784, LOC107813808, LOC107813898,
LOC107813993, LOC107814132, LOC107814323, LOC107814441, LOC107814608, LOC107814619, LOC107814625, LOC107814630, LOC107814699, LOC107814714, LOC107814859, LOC107814879, LOC107814946, LOC107814979, LOC107815009, LOC107815080, LOC107815104, LOC107815144, LOC107815184, LOC107815230, LOC107815434, LOC107815611, LOC107815688, LOC107815736, LOC107815935,
LOC107815973, LOC107816003, LOC107816189, LOC107816315, LOC107816500, LOC107816817, LOC107817029, LOC107817046, LOC107817072, LOC107817096, LOC107817113, LOC107817131, LOC107817136, LOC107817338, LOC107817421, LOC107817447, LOC107817537, LOC107817715, LOC107817780, LOC107817802, LOC107817826, LOC107817842, LOC107817858, LOC107817929, LOC107818036,
LOC107818117, LOC107818317, LOC107818383, LOC107818441, LOC107818460, LOC107818461, LOC107818488, LOC107818493, LOC107818746, LOC107818814, LOC107818864, LOC107819151, LOC107819303, LOC107819331, LOC107819434, LOC107819448, LOC107819484, LOC107819529, LOC107819593, LOC107819800, LOC107819823, LOC107819875, LOC107819924, LOC107819976, LOC107820160,
LOC107820165, LOC107820232, LOC107820260, LOC107820561, LOC107820584, LOC107820927, LOC107821047, LOC107821190, LOC107821206, LOC107821348, LOC107821505, LOC107821517, LOC107821527, LOC107821560, LOC107821605, LOC107821646, LOC107821698, LOC107822073, LOC107822102, LOC107822184, LOC107822275, LOC107822335, LOC107822403, LOC107822425, LOC107822535,
LOC107822571, LOC107822608, LOC107822716, LOC107822796, LOC107822859, LOC107822870, LOC107822895, LOC107822910, LOC107823157, LOC107823283, LOC107823339, LOC107823419, LOC107823577, LOC107823709, LOC107823742, LOC107823755, LOC107823783, LOC107823804, LOC107823884, LOC107823928, LOC107823956, LOC107823960, LOC107823970, LOC107823975, LOC107824017,
LOC107824028, LOC107824040, LOC107824058, LOC107824065, LOC107824086, LOC107824261, LOC107824299, LOC107824393, LOC107824443, LOC107824469, LOC107824496, LOC107824499, LOC107824564, LOC107824845, LOC107824995, LOC107825027, LOC107825086, LOC107825428, LOC107825683, LOC107825878, LOC107826170, LOC107826209, LOC107826276, LOC107826363, LOC107826407,
LOC107826464, LOC107826469, LOC107826486, LOC107826585, LOC107826705, LOC107826717, LOC107826845, LOC107826895, LOC107826901, LOC107826984, LOC107826993, LOC107827030, LOC107827057, LOC107827069, LOC107827105, LOC107827241, LOC107827389, LOC107827390, LOC107827420, LOC107827460, LOC107827504, LOC107827517, LOC107827524, LOC107827588, LOC107827603,
LOC107827989, LOC107828145, LOC107828188, LOC107828226, LOC107828291, LOC107828402, LOC107828494, LOC107828622, LOC107828737, LOC107828758, LOC107828908, LOC107828998, LOC107829008, LOC107829177, LOC107829249, LOC107829316, LOC107829361, LOC107829364, LOC107829476, LOC107829551, LOC107829614, LOC107829740, LOC107829848, LOC107829857, LOC107829969,
LOC107830174, LOC107830254, LOC107830285, LOC107830291, LOC107830305, LOC107830306, LOC107830340, LOC107830624, LOC107830689, LOC107830730, LOC107831212, LOC107831246, LOC107831291, LOC107831509, LOC107831563, LOC107831850, LOC107831884, LOC107832083, LOC107832117, LOC107832127, LOC107832147, LOC107832181, LOC107832223, LOC107832242, LOC107832291,
LOC107832318, LOC107832390, LOC107832451, LOC107832557, LOC107832663, LOC107832745, LOC107832771, LOC107832808, LOC107832830, ndhD, orf132, rps8, TRNAA-AGC, TRNAD-GUC, TRNAF-GAA, TRNAH-GUG, TRNAI-AAU, TRNAP-CGG, TRNAR-UCU, TRNAT-CGU, TRNAV-UAC, trnF(gaa), trnP(ugg)
